Type III secretion system in Candidatus Hoaglandella endobia

Genome GCF_900044015.1 (Gammaproteobacteria); 1 of 37 orthologous groups present.

- MltE, Lytic murein transglycosylase or regulatory protein (may contain LysM/invasin domain), includes type III secretion system proteins IagB/IpgF/YsaH (COG0741): A4A70_RS01000 (WP_067567670.1, 357 aa)
Not found in this genome: FlgN (COG3418), LcrH (COG6021), LcrQ (COG6030), SctA (COG6009), SctB (COG6010), SctD (COG6011), SctE (COG5613), SctF (COG6012), SctG (COG3126), SctI (COG6013), SctJ (COG4669), SctK (COG6014), SctL (COG1317), SctN (COG1157), SctO (COG6015), SctP (COG6016), SctQ (COG1886), SctR (COG4790), SctS (COG4794), SctT (COG4791), SctU (COG4792), SctV (COG4789), SctW (COG6017), SycN (COG6023), TyeA (COG6024), YlqH (COG2257), YopE (COG6025), YopH (COG5599), YopM (COG4886), YopP (COG6026), YopR (COG6028), YopT (COG6029), YscB (COG6020), YscE (COG6019), YscG (COG6018), YscX (COG6022)
